Organism: Oxynema acuminatum PCC 6304. Proteins placed by automatic annotation (unreviewed entries).

Sub-pathway: 1,4-dihydroxy-2-naphthoate from chorismate
Step 2 of 7: 2-succinyl-5-enolpyruvyl-6-hydroxy-3-cyclohexene-1-carboxylic-acid synthase (EC 2.2.1.9). Genes: menD (Oscil6304_1891, K9TFA9)
  isochorismate + 2-oxoglutarate + H(+) = 5-enolpyruvoyl-6-hydroxy-2-succinyl-cyclohex-3-ene-1-carboxylate + CO2 [RHEA:25593]
Step 3 of 7: 2-succinyl-6-hydroxy-2,4-cyclohexadiene-1-carboxylate synthase (EC 4.2.99.20). Genes: menH (Oscil6304_1887, K9TGM6)
  5-enolpyruvoyl-6-hydroxy-2-succinyl-cyclohex-3-ene-1-carboxylate = (1R,6R)-6-hydroxy-2-succinyl-cyclohexa-2,4-diene-1-carboxylate + pyruvate [RHEA:25597]
Step 4 of 7: o-succinylbenzoate synthase (EC 4.2.1.113). Genes: menC (Oscil6304_1886, K9TFA5)
  (1R,6R)-6-hydroxy-2-succinyl-cyclohexa-2,4-diene-1-carboxylate = 2-succinylbenzoate + H2O [RHEA:10196]
Step 6 of 7: 1,4-dihydroxy-2-naphthoyl-CoA synthase (EC 4.1.3.36). Genes: menB (Oscil6304_5938, K9TTA1)
  2-succinylbenzoyl-CoA + H(+) = 1,4-dihydroxy-2-naphthoyl-CoA + H2O [RHEA:26562]
Step 7 of 7: 1,4-dihydroxy-2-naphthoyl-CoA hydrolase (EC 3.1.2.28). Genes: Oscil6304_1883 (K9THQ1)
  1,4-dihydroxy-2-naphthoyl-CoA + H2O = 1,4-dihydroxy-2-naphthoate + CoA + H(+) [RHEA:26309]

Pathway: 1,4-dihydroxy-2-naphthoate biosynthesis (quinol/quinone metabolism) in Oxynema acuminatum PCC 6304.
